Cell cycle organisation > cell cycle control > cyclin-dependent regulation > cyclin activities > cyclin (CYCD)
Brassica rapa, MapMan bin assignment (PLAZA 5.0)

Identifier: 13.1.1.1.4
Parent bin: Cell cycle organisation > cell cycle control > cyclin-dependent regulation > cyclin activities

Genes assigned to this bin (19):
BraA01t02343Z, BraA03t15333Z, BraA09t36555Z, BraA02t09317Z, BraA09t35904Z, BraA09t39790Z, BraA06t26151Z, BraA10t45377Z, BraA04t17329Z, BraA02t06697Z, BraA08t33666Z, BraA10t44765Z, BraA03t09444Z, BraA01t00417Z, BraA07t31235Z, BraA03t13880Z, BraA09t41143Z, BraA07t29393Z, BraA03t15593Z
